DNA replication in Psychrobacter nivimaris

Class: Genetic information processing. Proteins placed by automatic annotation (unreviewed entries).

Member: ribonucleoside-diphosphate reductase (EC 1.17.4.1). Genes: FQV37_1458 (A0A6N7BYB6)
  a 2'-deoxyribonucleoside 5'-diphosphate + [thioredoxin]-disulfide + H2O = a ribonucleoside 5'-diphosphate + [thioredoxin]-dithiol [RHEA:23252]
Other members. Genes: FQV37_986 (A0A6N7C2A5)
